Dopamine biosynthesis in Helopsaltes ochotensis

Class: Catecholamine biosynthesis. Proteins placed by automatic annotation (unreviewed entries).

Other members. Genes: Th_1 (LOCOCH_R09595, A0A7L1RJB7)
